Organism: Luteimonas salinisoli. Proteins placed by automatic annotation (unreviewed entries).

Sub-pathway: 2-dehydro-3-deoxy-D-gluconate from pectin
Step 4 of 5: 5-dehydro-4-deoxy-D-glucuronate isomerase (EC 5.3.1.17). Genes: kduI (H0E84_05385, A0A853JAZ5)
  5-dehydro-4-deoxy-D-glucuronate = 3-deoxy-D-glycero-2,5-hexodiulosonate [RHEA:23896]

Pathway: pectin degradation (glycan metabolism) in Luteimonas salinisoli.
